Snx10
Organism: Mus musculus (translated from human by orthology)
Evidence: text mining, prediction, high-throughput screens or automatic expansion of pathway diagrams; not curated as such by hand
Identifier: Q9CWT3
Protein name: Sorting nexin-10

Text-mined or predicted regulation:
E2f4 (Transcription factor E2F4) regulates transcription of Snx10 [HTRIdb, PAZAR, DoRothEA confidence D; PMID 17531812]
Transcription factors without a cited paper, each regulates transcription of Snx10: Cebpa, Ctcf, Egr1, Esr1, Ets1, Fos, Foxa1, Gata2, Gata3, Hnf4a, Mitf, Tfap2c [PAZAR, DoRothEA confidence D]; E2f1 [ENCODE-proximal, PAZAR, DoRothEA confidence D]; Ep300 [ENCODE-distal]; Pcgf2, Sox10, Spib, Terf2 [ReMap, DoRothEA confidence D]; Spi1, Stat1 [ARACNe-GTEx, PAZAR, ReMap, DoRothEA confidence B]